Reactions with no subsystem in unclassified Bacteroides (metagenomic species pangenome msp_0267) (part 3 of 3)
Subsystem of Gut microbiome atlas model msp_0267, a genome-scale metabolic model of unclassified Bacteroides (metagenomic species pangenome msp_0267). It holds 588 reactions.

reaction | equation | compartment | EC | gene rule | PMID
rxn05990: triacylglycerol acylhydrolase | H2O + Triglyceride → Carboxylic acid + H+ + 1,2-Diacyl-sn-glycerol | cytosol | 3.1.1.3, 3.1.1.34, 3.1.1.79 | - | -
rxn06218: 1,2-Diacyl-sn-glycerol acylhydrolase | H2O + 1,2-Diacyl-sn-glycerol → Carboxylic acid + H+ + 2-Glyceride | cytosol | 3.1.1.3 | - | -
rxn06368: 1-Phosphatidyl-D-myo-inositol inositolphosphohydrolase | 1-Phosphatidyl-myo-inositol ⇌ D-myo-Inositol 1,2-cyclic phosphate + 1,2-Diacyl-sn-glycerol | cytosol | 4.6.1.13 | - | -
rxn05994: acyl-[acyl-carrier-protein]:NAD+ oxidoreductase | NADH + H+ + trans-2,3-Dehydroacyl-[acyl-carrier protein] → NAD + Acyl-[acyl-carrier protein] | cytosol | 1.3.1.9 | - | -
rxn05995: Acyl-[acyl-carrier protein]:NADP+ oxidoreductase (A-specific) | NADPH + H+ + trans-2,3-Dehydroacyl-[acyl-carrier protein] → NADP + Acyl-[acyl-carrier protein] | cytosol | 1.3.1.10, 1.3.1.39 | - | -
rxn06108: NADH:ubiquinone oxidoreductase | NADH + H+ + Q → NAD + QH2 | cytosol | 1.6.5.3 | - | -
rxn06197: ATP:protein-L-histidine N(pi)-phosphotransferase | ADP + H+ + Protein N-pros-phosphohistidine → ATP + Protein histidine | cytosol | 2.7.13.1 | - | -
rxn06212: Hydorogen-peroxide:hydrogen-peroxide oxidoreductase | 2 O2 + 2 3-Hydroxyanthranilate → 2 H2O2 + 2 H+ + Cinnavalininate | cytosol | 1.11.1.6 | - | -
rxn06285 | S-Adenosyl-L-methionine + DNA adenine → S-Adenosyl-homocysteine + H+ + DNA 6-methylaminopurine | cytosol | 2.1.1.72 | - | -
rxn06298: tRNA-uridine uracilmutase | tRNA uridine → tRNA pseudouridine | cytosol | 5.4.99.12 | - | -
rxn06328: alpha-L-fucoside fucohydrolase | H2O + alpha-L-Fucoside → Alcohol + L-Fucose | cytosol | 3.2.1.51 | - | -
rxn06341: 11beta-Hydroxysteroid:NADP+ 11-oxidoreductase | NADPH + H+ + 11-Oxosteroid → NADP + 11beta-Hydroxysteroid | cytosol | 1.1.1.146 | - | -
rxn06347: (3R)-3-Hydroxyacyl-CoA hydro-lyase | (R)-3-Hydroxyacyl-CoA ⇌ H2O + cis-2,3-Dehydroacyl-CoA | cytosol | 4.2.1.17 | - | -
rxn06394 | H2O + GM3 → Neu5Ac + LacCer | cytosol | 3.2.1.18 | - | -
rxn06485: tRNA-guanine:queuine tRNA-ribosyltransferase | Base Q + tRNA guanine → H+ + Guanine + tRNA queuine | cytosol | 2.4.2.29 | - | -
rxn06500: (S)-2-haloacid halidohydrolase | H2O + (S)-2-Haloacid ⇌ 2 H+ + Halide + (R)-2-Hydroxyacid | cytosol | 3.8.1.2, 3.8.1.10 | - | -
rxn06522: Monocarboxylic acid amide amidohydrolase | H2O + Monocarboxylic acid amide → NH3 + Carboxylic acid | cytosol | 3.5.1.4 | - | -
rxn06525: NADH:protein-disulfide oxidoreductase | NAD + Protein dithiol → NADH + H+ + Protein disulfide | cytosol | 1.8.1.8 | - | -
rxn06526: NADPH:protein-disulfide oxidoreductase | NADP + Protein dithiol ⇌ NADPH + H+ + Protein disulfide | cytosol | 1.8.1.8 | - | -
rxn06565: UDPglucose:poly(glycerol-phosphate) alpha-D-glucosyltransferase | UDP-glucose + (Glycerophosphate)n ⇌ UDP + alpha-D-Glucosylpoly(glycerol phosphate) | cytosol | 2.4.1.52 | - | -
rxn06584: S-(2-Hydroxyacyl)glutathione hydrolase | H2O + S-(2-Hydroxyacyl)glutathione → GSH + 2-Hydroxy carboxylate | cytosol | 3.1.2.6 | - | -
rxn08171: arsenate reductase | 2 GSH + 2 H+ + Arsenate ⇌ H2O + Oxidized glutathione + Arsenite | cytosol | 1.20.4.1 | - | -
rxn00070: glutathione:NAD+ oxidoreductase | NADH + H+ + Oxidized glutathione → NAD + 2 GSH | cytosol | 1.8.1.7 | - | -
rxn06624: Aminoacyl-tRNA aminoacylhydrolase | H2O + N-Substituted aminoacyl-tRNA → H+ + tRNA + N-Substituted amino acid | cytosol | 3.1.1.29 | - | -
rxn06701: Digalactosyl-diacylglycerol galactohydrolase | H2O + DGDG → Galactose + MGDG | cytosol | 3.2.1.22 | - | -
rxn06709: UDP-N-acetyl-D-glucosamine:N-acetyl-D-glucosaminyl diphosphodolichol | UDP-N-acetylglucosamine + N-Acetyl-D-glucosaminyldiphosphodolichol ⇌ UDP + Chitobiosyldiphosphodolichol | cytosol | 2.4.1.141 | - | -
rxn06760 | H2O + GD1a → Neu5Ac + GM1 | cytosol | 3.2.1.18 | - | -
rxn06751: D-Galactosyl-N-acetyl-D-galactosaminyl-(N-acetylneuraminyl)-D- | H2O + GM1 → Galactose + GM2 | cytosol | 3.2.1.23 | - | -
rxn06752 | H2O + GM2 → Neu5Ac + GA2 | cytosol | 3.2.1.18 | - | -
rxn06823: Cyanoglycoside glucohydrolase | H2O + Cyanoglycoside → D-Glucose + Cyanohydrin | cytosol | 3.2.1.21 | - | -
rxn06869: UDP-glucose:1,2-diacyl-3-O-(alpha-D-glucopyranosyl)-sn-glycerol | UDP-glucose + 1,2-Diacyl-3-O-(alpha-D-glucopyranosyl)-sn-glycerol ⇌ UDP + Glcalpha1->2Glcalpha1->3acyl2Gro | cytosol | 2.4.1.208 | - | -
rxn06889 | cis-3-Chloro-2-propene-1-ol → 2 H+ + cis-3-Chloroallyl aldehyde | cytosol | 1.1.1.1 | - | -
rxn06947: Formyl-L-methionyl peptide amidohydrolase | H2O + Formyl-L-methionyl peptide ⇌ Formate + H+ + Methionyl peptide | cytosol | 3.5.1.88 | - | -
rxn06958: rubredoxin:superoxide oxidoreductase | 2 H+ + O2- + Reduced rubredoxin ⇌ H2O2 + Oxidized rubredoxin | cytosol | 1.15.1.2 | - | -
rxn07056 | H2O + Amide → NH3 + Carboxylic acid | cytosol | 3.5.1.1, 3.5.1.2, 3.5.1.3, 3.5.1.4, 3.5.1.5, 3.5.1.6, 3.5.1.12, 3.5.1.19, 3.5.1.20, 3.5.1.29, 3.5.1.30, 3.5.1.35, 3.5.1.38, 3.5.1.42, 3.5.1.43, 3.5.1.44 | - | -
rxn07059 | NH3 + Amide → H2O + H+ + Amidines | cytosol | 3.5.3.5, 3.5.3.6, 3.5.3.9, 3.5.3.12, 3.5.3.13 | - | -
rxn07414: myo-inositol-hexakisphosphate 5-phosphohydrolase | H2O + Phytate → Phosphate + H+ + myo-Inositol 1,2,3,4,6-pentakisphosphate | cytosol | 3.1.3.62, 3.1.3.72 | - | -
rxn07415: myo-inositol-hexakisphosphate 5-phosphohydrolase | H2O + Phytate → Phosphate + H+ + myo-Inositol pentakisphosphate | cytosol | 3.1.3.62 | - | -
rxn07994: 3-oxoacyl-[acyl-carrier-protein] reductase (n-C4:0) | NADPH + H+ + Acetoacetyl-ACP → NADP + (R)-3-Hydroxyacyl-[acyl-carrier protein] | cytosol | 1.1.1.100 | - | -
rxn07997: 3-oxoacyl-[acyl-carrier-protein] synthase (n-C12:1) | H+ + Malonyl-acyl-carrierprotein- + cis-dec-3-enoyl-[acyl-carrier protein] → CO2 + ACP + 3-oxo-cis-dodec-5-enoyl-[acyl-carrier protein] | cytosol | 2.3.1.41 | - | -
rxn07987: 3-oxoacyl-[acyl-carrier-protein] reductase (n-C12:1) | NADPH + H+ + 3-oxo-cis-dodec-5-enoyl-[acyl-carrier protein] → NADP + (R)-3-hydroxy-cis-dodec-5-enoyl-[acyl-carrier protein] | cytosol | 1.1.1.100 | - | -
rxn08180: Biotin synthase | S-Adenosyl-L-methionine + S + Dethiobiotin → L-Methionine + H+ + BIOT + 5'-Deoxyadenosine | cytosol | 2.8.1.6 | - | -
rxn08294: diacylglycerol kinase (n-C12:0) | ATP + 1,2-Diacyl-sn-glycerol didodecanoyl → ADP + 1,2-didodecanoyl-sn-glycerol 3-phosphate | cytosol | 2.7.1.107 | - | -
rxn08295: diacylglycerol kinase (n-C14:0) | ATP + 1,2-Diacyl-sn-glycerol ditetradecanoyl → ADP + 1,2-ditetradecanoyl-sn-glycerol 3-phosphate | cytosol | 2.7.1.107 | - | -
rxn08296: diacylglycerol kinase (n-C14:1) | ATP + 1,2-Diacyl-sn-glycerol ditetradec-7-enoyl → ADP + 1,2-ditetradec-7-enoyl-sn-glycerol 3-phosphate | cytosol | 2.7.1.107 | - | -
rxn08297: diacylglycerol kinase (n-C16:0) | ATP + 1,2-Diacyl-sn-glycerol dihexadecanoyl → ADP + 1,2-dihexadecanoyl-sn-glycerol 3-phosphate | cytosol | 2.7.1.107 | - | -
rxn08298: diacylglycerol kinase (n-C16:1) | ATP + 1,2-Diacyl-sn-glycerol dihexadec-9-enoyl → ADP + 1,2-dihexadec-9-enoyl-sn-glycerol 3-phosphate | cytosol | 2.7.1.107 | - | -
rxn08299: diacylglycerol kinase (n-C18:0) | ATP + 1,2-Diacyl-sn-glycerol dioctadecanoyl → ADP + 1,2-dioctadecanoyl-sn-glycerol 3-phosphate | cytosol | 2.7.1.107 | - | -
rxn08300: diacylglycerol kinase (n-C18:1) | ATP + 1,2-Diacyl-sn-glycerol dioctadec-11-enoyl → ADP + 1,2-dioctadec-11-enoyl-sn-glycerol 3-phosphate | cytosol | 2.7.1.107 | - | -
rxn08386: enoyl-[acyl-carrier-protein] reductase (NADH) (n-C12:1) | NADH + H+ + trans-3-cis-5-dodecenoyl-[acyl-carrier protein] → NAD + cis-dodec-5-enoyl-[acyl-carrier protein] | cytosol | 1.3.1.9 | - | -
rxn07998: 3-oxoacyl-[acyl-carrier-protein] synthase (n-C14:1) | H+ + Malonyl-acyl-carrierprotein- + cis-dodec-5-enoyl-[acyl-carrier protein] → CO2 + ACP + 3-oxo-cis-myristol-7-eoyl-[acyl-carrier protein] | cytosol | 2.3.1.41 | - | -
rxn07989: 3-oxoacyl-[acyl-carrier-protein] reductase (n-C14:1) | NADPH + H+ + 3-oxo-cis-myristol-7-eoyl-[acyl-carrier protein] → NADP + (R)-3-hydroxy-cis-myristol-7-eoyl-[acyl-carrier protein] | cytosol | 1.1.1.100 | - | -
rxn08387: enoyl-[acyl-carrier-protein] reductase (NADPH) (n-C12:1) | NADPH + H+ + trans-3-cis-5-dodecenoyl-[acyl-carrier protein] → NADP + cis-dodec-5-enoyl-[acyl-carrier protein] | cytosol | 1.3.1.10 | - | -
rxn08390: enoyl-[acyl-carrier-protein] reductase (NADH) (n-C14:1) | NADH + H+ + trans-3-cis-7-myristoleoyl-[acyl-carrier protein] → NAD + Tetradecenoyl-ACP | cytosol | 1.3.1.9 | - | -
rxn08391: enoyl-[acyl-carrier-protein] reductase (NADPH) (n-C14:1) | NADPH + H+ + trans-3-cis-7-myristoleoyl-[acyl-carrier protein] → NADP + Tetradecenoyl-ACP | cytosol | 1.3.1.10 | - | -
rxn08394: enoyl-[acyl-carrier-protein] reductase (NADH) (n-C16:1) | NADH + H+ + trans-3-cis-9-palmitoleoyl-[acyl-carrier protein] → NAD + Hexadecenoyl-ACP | cytosol | 1.3.1.9 | - | -
rxn08395: enoyl-[acyl-carrier-protein] reductase (NADPH) (n-C16:1) | NADPH + H+ + trans-3-cis-9-palmitoleoyl-[acyl-carrier protein] → NADP + Hexadecenoyl-ACP | cytosol | 1.3.1.10 | - | -
rxn08396: enoyl-[acyl-carrier-protein] reductase (NADH) (n-C18:0) | NADH + H+ + trans-octadec-2-enoyl-[acyl-carrier protein] → NAD + Octadecanoyl-ACP | cytosol | 1.3.1.9 | - | -
rxn08397: enoyl-[acyl-carrier-protein] reductase (NADPH) (n-C18:0) | NADPH + H+ + trans-octadec-2-enoyl-[acyl-carrier protein] → NADP + Octadecanoyl-ACP | cytosol | 1.3.1.10 | - | -
rxn08398: enoyl-[acyl-carrier-protein] reductase (NADH) (n-C18:1) | NADH + H+ + trans-3-cis-11-vacceoyl-[acyl-carrier protein] → NAD + Octadecenoyl-ACP | cytosol | 1.3.1.9 | - | -
rxn08399: enoyl-[acyl-carrier-protein] reductase (NADPH) (n-C18:1) | NADPH + H+ + trans-3-cis-11-vacceoyl-[acyl-carrier protein] → NADP + Octadecenoyl-ACP | cytosol | 1.3.1.10 | - | -
rxn08413: 3-hydroxyacyl-CoA dehydratase (3-hydroxyoctadecanoyl-CoA) | H2O + (2E)-Octadecenoyl-CoA → (S)-3-Hydroxyoctadecanoyl-CoA | cytosol | 4.2.1.17 | - | -
rxn08448: fatty-acid-CoA ligase (decanoate transport via vectoral Co-A coupling) | ATP + CoA + H+ + Decanoate → PPi + AMP + Decanoyl-CoA | cytosol | 6.2.1.3 | - | -
rxn08456: fatty-acid-CoA ligase (hexanoate transport via vectoral Co-A coupling) | ATP + CoA + H+ + Hexanoate → PPi + AMP + Hexanoyl-CoA | cytosol | 6.2.1.3 | - | -
rxn08457: fatty-acid-CoA ligase (octanoate transport via vectoral Co-A coupling) | ATP + CoA + H+ + octanoate → PPi + AMP + Octanoyl-CoA | cytosol | 6.2.1.3 | - | -
rxn08668: Glycerophosphodiester phosphodiesterase (Glycerophosphoserine) | H2O + Glycerophosphoserine → L-Serine + Glycerol-3-phosphate | cytosol | 3.1.4.46 | - | -
rxn08803: Lysophospholipase L1 (2-acylglycerophosphoethanolamine, n-C12:0) (periplasm) | H2O + 1-Acyl-sn-glycero-3-phosphoethanolamine dodecanoyl → H+ + Glycerophosphoethanolamine + ddca | cytosol | 3.1.1.5 | - | -
rxn08804: Lysophospholipase L1 (2-acylglycerophosphoethanolamine, n-C14:0) (periplasm) | H2O + 1-Acyl-sn-glycero-3-phosphoethanolamine tetradecanoyl → H+ + Glycerophosphoethanolamine + Myristic acid | cytosol | 3.1.1.5 | - | -
rxn08805: Lysophospholipase L1 (2-acylglycerophosphoethanolamine, n-C14:1) (periplasm) | H2O + 1-Acyl-sn-glycero-3-phosphoethanolamine tetradec-7-enoyl → H+ + Glycerophosphoethanolamine + tetradecenoate | cytosol | 3.1.1.5 | - | -
rxn08806: Lysophospholipase L1 (2-acylglycerophosphoethanolamine, n-C16:0) (periplasm) | H2O + 1-Acyl-sn-glycero-3-phosphoethanolamine hexadecanoyl → H+ + Palmitate + Glycerophosphoethanolamine | cytosol | 3.1.1.5 | - | -
rxn08807: Lysophospholipase L1 (2-acylglycerophosphoethanolamine, n-C16:1) (periplasm) | H2O + 1-Acyl-sn-glycero-3-phosphoethanolamine hexadec-9-enoyl → H+ + Glycerophosphoethanolamine + hexadecenoate | cytosol | 3.1.1.5 | - | -
rxn08808: Lysophospholipase L1 (2-acylglycerophosphoethanolamine, n-C18:0) (periplasm) | H2O + H+ + L-2-Lysophosphatidylethanolamine → Glycerophosphoethanolamine + ocdca | cytosol | 3.1.1.5 | - | -
rxn08809: Lysophospholipase L1 (2-acylglycerophosphoethanolamine, n-C18:1) (periplasm) | H2O + L-2-Lysophosphatidylethanolamine → H+ + Glycerophosphoethanolamine + octadecenoate | cytosol | 3.1.1.5 | - | -
rxn08810: Lysophospholipase L1 (2-acylglycerophosphoglycerol, n-C12:0) (periplasm) | H2O + 1-Acyl-sn-glycero-3-phosphoglycerol dodecanoyl → H+ + ddca + Glycerophosphoglycerol | cytosol | 3.1.1.5 | - | -
rxn08669: Glycerophosphodiester phosphodiesterase (Glycerophosphoglycerol) | H2O + Glycerophosphoglycerol → Glycerol-3-phosphate + Glycerol | cytosol | 3.1.4.46 | - | -
rxn08811: Lysophospholipase L1 (2-acylglycerophosphoglycerol, n-C14:0) (periplasm) | H2O + 1-Acyl-sn-glycero-3-phosphoglycerol tetradecanoyl → H+ + Glycerophosphoglycerol + Myristic acid | cytosol | 3.1.1.5 | - | -
rxn08812: Lysophospholipase L1 (2-acylglycerophosphoglycerol, n-C14:1) (periplasm) | H2O + 1-Acyl-sn-glycero-3-phosphoglycerol tetradec-7-enoyl → H+ + Glycerophosphoglycerol + tetradecenoate | cytosol | 3.1.1.5 | - | -
rxn08813: Lysophospholipase L1 (2-acylglycerophosphoglycerol, n-C16:0) (periplasm) | H2O + 1-Acyl-sn-glycero-3-phosphoglycerol hexadecanoyl → H+ + Palmitate + Glycerophosphoglycerol | cytosol | 3.1.1.5 | - | -
rxn08814: Lysophospholipase L1 (2-acylglycerophosphoglycerol, n-C16:1) (periplasm) | H2O + 1-Acyl-sn-glycero-3-phosphoglycerol hexadec-9-enoyl → H+ + Glycerophosphoglycerol + hexadecenoate | cytosol | 3.1.1.5 | - | -
rxn08815: Lysophospholipase L1 (2-acylglycerophosphoglycerol, n-C18:0) (periplasm) | H2O + 1-Acyl-sn-glycero-3-phosphoglycerol octadecanoyl → H+ + ocdca + Glycerophosphoglycerol | cytosol | 3.1.1.5 | - | -
rxn08816: Lysophospholipase L1 (2-acylglycerophosphoglycerol, n-C18:1) (periplasm) | H2O + 1-Acyl-sn-glycero-3-phosphoglycerol octadec-11-enoyl → H+ + Glycerophosphoglycerol + octadecenoate | cytosol | 3.1.1.5 | - | -
rxn08817: Lysophospholipase L2 (2-acylglycerophosphotidate, n-C12:0) | H2O + 2-dodecanoyl-sn-glycerol 3-phosphate → H+ + Glycerol-3-phosphate + ddca | cytosol | 3.1.1.5 | - | -
rxn08818: Lysophospholipase L2 (2-acylglycerophosphotidate, n-C14:0) | H2O + 2-tetradecanoyl-sn-glycerol 3-phosphate → H+ + Glycerol-3-phosphate + Myristic acid | cytosol | 3.1.1.5 | - | -
rxn08819: Lysophospholipase L2 (2-acylglycerophosphotidate, n-C14:1) | H2O + 2-tetradec-7-enoyl-sn-glycerol 3-phosphate → H+ + Glycerol-3-phosphate + tetradecenoate | cytosol | 3.1.1.5 | - | -
rxn08820: Lysophospholipase L2 (2-acylglycerophosphotidate, n-C16:0) | H2O + 2-hexadecanoyl-sn-glycerol 3-phosphate → H+ + Glycerol-3-phosphate + Palmitate | cytosol | 3.1.1.5 | - | -
rxn08821: Lysophospholipase L2 (2-acylglycerophosphotidate, n-C16:1) | H2O + 2-hexadec-9-enoyl-sn-glycerol 3-phosphate → H+ + Glycerol-3-phosphate + hexadecenoate | cytosol | 3.1.1.5 | - | -
rxn08822: Lysophospholipase L2 (2-acylglycerophosphotidate, n-C18:0) | H2O + 2-octadecanoyl-sn-glycerol 3-phosphate → H+ + Glycerol-3-phosphate + ocdca | cytosol | 3.1.1.5 | - | -
rxn08823: Lysophospholipase L2 (2-acylglycerophosphotidate, n-C18:1) | H2O + 2-octadec-11-enoyl-sn-glycerol 3-phosphate → H+ + Glycerol-3-phosphate + octadecenoate | cytosol | 3.1.1.5 | - | -
rxn08838: Lysophospholipase L2 (2-acylglycerophosphoethanolamine, n-C12:0) | H2O + 2-Acyl-sn-glycero-3-phosphoethanolamine dodecanoyl → H+ + Glycerophosphoethanolamine + ddca | cytosol | 3.1.1.5 | - | -
rxn08839: Lysophospholipase L2 (2-acylglycerophosphoethanolamine, n-C14:0) | H2O + 2-Acyl-sn-glycero-3-phosphoethanolamine tetradecanoyl → H+ + Glycerophosphoethanolamine + Myristic acid | cytosol | 3.1.1.5 | - | -
rxn08840: Lysophospholipase L2 (2-acylglycerophosphoethanolamine, n-C14:1) | H2O + 2-Acyl-sn-glycero-3-phosphoethanolamine tetradec-7-enoyl → H+ + Glycerophosphoethanolamine + tetradecenoate | cytosol | 3.1.1.5 | - | -
rxn08841: Lysophospholipase L2 (2-acylglycerophosphoethanolamine, n-C16:0) | H2O + 2-Acyl-sn-glycero-3-phosphoethanolamine (n-C16:0) → H+ + Palmitate + Glycerophosphoethanolamine | cytosol | 3.1.1.5 | - | -
rxn08842: Lysophospholipase L2 (2-acylglycerophosphoethanolamine, n-C16:1) | H2O + 2-Acyl-sn-glycero-3-phosphoethanolamine hexadec-9-enoyl → H+ + Glycerophosphoethanolamine + hexadecenoate | cytosol | 3.1.1.5 | - | -
rxn08843: Lysophospholipase L2 (2-acylglycerophosphoethanolamine, n-C18:0) | H2O + 2-Acyl-sn-glycero-3-phosphoethanolamine (n-C18:0) → H+ + Glycerophosphoethanolamine + ocdca | cytosol | 3.1.1.5 | - | -
rxn08844: Lysophospholipase L2 (2-acylglycerophosphoethanolamine, n-C18:1) | H2O + 2-Acyl-sn-glycero-3-phosphoethanolamine octadec-11-enoyl → H+ + Glycerophosphoethanolamine + octadecenoate | cytosol | 3.1.1.5 | - | -
rxn08845: Lysophospholipase L2 (2-acylglycerophosphoglycerol, n-C12:0) | H2O + 2-Acyl-sn-glycero-3-phosphoglycerol dodecanoyl → H+ + ddca + Glycerophosphoglycerol | cytosol | 3.1.1.5 | - | -
rxn08846: Lysophospholipase L2 (2-acylglycerophosphoglycerol, n-C14:0) | H2O + 2-Acyl-sn-glycero-3-phosphoglycerol tetradecanoyl → H+ + Glycerophosphoglycerol + Myristic acid | cytosol | 3.1.1.5 | - | -
rxn08847: Lysophospholipase L2 (2-acylglycerophosphoglycerol, n-C14:1) | H2O + 2-Acyl-sn-glycero-3-phosphoglycerol tetradec-7-enoyl → H+ + Glycerophosphoglycerol + tetradecenoate | cytosol | 3.1.1.5 | - | -
rxn08848: Lysophospholipase L2 (2-acylglycerophosphoglycerol, n-C16:0) | H2O + 2-Acyl-sn-glycero-3-phosphoglycerol hexadecanoyl → H+ + Palmitate + Glycerophosphoglycerol | cytosol | 3.1.1.5 | - | -
rxn08849: Lysophospholipase L2 (2-acylglycerophosphoglycerol, n-C16:1) | H2O + 2-Acyl-sn-glycero-3-phosphoglycerol hexadec-9-enoyl → H+ + Glycerophosphoglycerol + hexadecenoate | cytosol | 3.1.1.5 | - | -
rxn08850: Lysophospholipase L2 (2-acylglycerophosphoglycerol, n-C18:0) | H2O + 2-Acyl-sn-glycero-3-phosphoglycerol octadecanoyl → H+ + ocdca + Glycerophosphoglycerol | cytosol | 3.1.1.5 | - | -
rxn08851: Lysophospholipase L2 (2-acylglycerophosphoglycerol, n-C18:1) | H2O + 2-Acyl-sn-glycero-3-phosphoglycerol octadec-11-enoyl → H+ + Glycerophosphoglycerol + octadecenoate | cytosol | 3.1.1.5 | - | -
rxn08857: Lysyl-tRNA synthetase | ATP + L-Lysine + H+ + tRNA(Lys) → PPi + AMP + L-Lysine-tRNA (Lys) | cytosol | 6.1.1.6 | - | -
rxn08926: murein L,D-carboxypeptidase (murein5px4p) (periplasm) | H2O + two disacharide linked murein units, pentapeptide crosslinked tetrapeptide (A2pm->D-ala) (middle of chain) ⇌ Ala-Ala + two disacharide linked murein units, tripeptide crosslinked tetrapeptide (A2pm->D-ala) (middle of chain) | cytosol | 3.4.17.13 | - | -
rxn08928: murein L,D-carboxypeptidase (murein5p5p) (periplasm) | H2O + two linked disacharide pentapeptide murein units (uncrosslinked, middle of chain) ⇌ Ala-Ala + two linked disacharide pentapeptide and tripeptide murein units (uncrosslinked, middle of chain) | cytosol | 3.4.17.13 | - | -
rxn08930: murein L,D-carboxypeptidase (murein5px3p) (periplasm) | H2O + two disacharide linked murein units, pentapeptide corsslinked tripeptide (A2pm->A2pm) (middle of chain) ⇌ Ala-Ala + two disacharide linked murein units, tripeptide crosslinked tripeptide (A2pm->A2pm) (middle of chain) | cytosol | 3.4.17.13 | - | -
rxn09010: 5'-nucleotidase (dIMP) | H2O + dIMP → Phosphate + H+ + Deoxyinosine | cytosol | 3.1.3.5 | - | -
rxn09016: Nucleoside triphosphate tripolyhydrolase | H2O + GTP → H+ + Guanosine + Triphosphate | cytosol | 3.1.5.1 | - | -
rxn09176: polyphosphate kinase | ATP + Phosphate + H+ ⇌ ADP + PPi | cytosol | 2.7.4.1 | - | -
rxn09341: UDP-N-acetyl-D-glucosamine pyrophosphohydrolase (periplasm) | H2O + UDP-N-acetylglucosamine → UMP + N-Acetyl-D-glucosamine1-phosphate | cytosol | 3.6.1.45 | - | -
rxn08038: N-acetyl-D-glucosamine 1-phosphatase (periplasm) | H2O + N-Acetyl-D-glucosamine1-phosphate → Phosphate + H+ + N-Acetyl-D-glucosamine | cytosol | 3.1.3.10 | - | -
rxn13990: ATP:N-acetyl-D-glucosamine 1-phosphotransferase | ATP + N-Acetyl-D-glucosamine ⇌ ADP + N-Acetyl-D-glucosamine1-phosphate | cytosol | 2.7.1.162 | - | -
rxn09348: UDPgalactose pyrophosphohydrolase | H2O + UDP-galactose → UMP + D-Galactose 1-phosphate | cytosol | 3.6.1.45 | - | -
rxn08571: D-galactose 1-phosphatase | H2O + D-Galactose 1-phosphate → Phosphate + H+ + Galactose | cytosol | 3.1.3.10 | - | -
rxn09355: UDP-D-glucuronate pyrophosphohydrolase (periplasm) | H2O + UDPglucuronate → UMP + D-Glucuronate 1-phosphate | cytosol | 3.6.1.45 | - | -
rxn09399: 1,4-alpha-glucan branching enzyme | Amylose ⇌ Glycogen | cytosol | 2.4.1.18 | - | -
rxn05740: cpd00155 phosphorylase | Phosphate + H+ + Glycogen ⇌ Glucose-1-phosphate + glycogen(n-1) | cytosol | 2.4.1.1 | - | -
rxn10363: glycogen phosphorylase | Phosphate + H+ + branching glycogen ⇌ Glucose-1-phosphate + glycogen(n-1)branch | cytosol | 2.4.1.1 | - | -
rxn08615: glycogen synthase (ADPGlc) | ADPglucose + glycogen(n-1) ⇌ ADP + Glycogen | cytosol | 2.4.1.21 | - | -
rxn08605: 1,4-alpha-glucan branching enzyme (glycogen -> bglycogen) | Glycogen ⇌ branching glycogen | cytosol | 2.4.1.18 | - | -
rxn09398: glycogen synthase (UDPGlc) | UDP-glucose + glycogen(n-1) ⇌ UDP + Glycogen | cytosol | 2.4.1.11 | - | -
rxn09412: glutamate-5-semialdehyde dehydrogenase | NADH + L-Glutamyl 5-phosphate ⇌ NAD + Phosphate + L-Glutamate5-semialdehyde | cytosol | 1.2.1.41 | - | -
rxn09445: fatty-acid--CoA ligase (n-C26:0), peroxisomal | ATP + CoA + H+ + hexacosanoate → PPi + AMP + Hexacosanoyl-CoA | cytosol | 6.2.1.3 | - | -
rxn09446: fatty-acid--CoA ligase (n-C24:0), peroxisomal | ATP + CoA + H+ + tetracosanoate → PPi + AMP + Lignoceroyl-CoA | cytosol | 6.2.1.3 | - | -
rxn09454: fatty-acyl-ACP hydrolase | H2O + Octadecynoyl-ACP → H+ + ACP + octadecynoate | cytosol | 3.1.2.14 | - | -
rxn09447: fatty-acid--CoA ligase (octadecynoate) | ATP + CoA + H+ + octadecynoate → PPi + AMP + Octadecynoyl-CoA | cytosol | 6.2.1.3 | - | -
rxn09473: 3-hydroxyacyl-CoA dehydratase (3-hydroxyhexacosyl-CoA), peroxisomal | H2O + trans-Hexacos-2-enoyl-CoA ⇌ (S)-3-Hydroxyhexacosyl-CoA | cytosol | 4.2.1.17 | - | -
rxn09523: NADH dehydrogenase, mitochondrial | NADH + H+ + Ubiquinone-6 → NAD + Ubiquinol-6 | cytosol | 1.6.99.3 | - | -
rxn09531: biotin synthase | S + Dethiobiotin → 2 H+ + BIOT | cytosol | 2.8.1.6 | - | -
rxn09633: 4-amino-5-hydroxymethyl-2-methylpyrimidine synthetase | AIR → Phosphate + Glycolaldehyde + Toxopyrimidine | cytosol | - | - | -
rxn09888: cytosine 5-methyltransferase | S-Adenosyl-L-methionine + Cytosine → S-Adenosyl-homocysteine + H+ + 5-Methylcytosine | cytosol | 2.1.1.37 | - | -
rxn09889: dihydroxy-acid dehydratase (2,3-dihydroxy-3-methylpentanoate) | 2,3-Dihydroxy-3-methylvalerate → H2O + (R)-2-Oxo-3-methylpentanoate | cytosol | 4.2.1.9 | - | -
rxn09952: alpha-amylase | Starch ⇌ Dextrin | cytosol | 3.2.1.1 | - | -
rxn09988: alpha-N-arabinofuranosidase | 2 H2O + Arabinan ⇌ 3 L-Arabinose | cytosol | 3.2.1.55 | - | -
rxn09995: xylan 1,4-beta-xylosidase | H2O + 1,4-beta-D-Xylan ⇌ Xylose | cytosol | 3.2.1.37 | - | -
rxn10054: dCMP deaminase (CMP) | H2O + CMP + H+ → NH3 + UMP | cytosol | 3.5.4.12 | - | -
rxn10056: NAD kinase (GTP) | NAD + GTP → NADP + GDP | cytosol | 2.7.1.23 | - | -
rxn10058: NAD kinase (dGTP) | NAD + dGTP → NADP + dGDP | cytosol | 2.7.1.23 | - | -
rxn10060: NAD kinase (dTTP) | NAD + TTP → NADP + dTDP | cytosol | 2.7.1.23 | - | -
rxn10091: cob(I)alamin adenosyltransferase | H2O + ATP + Cbl ⇌ Phosphate + PPi + Calomide | cytosol | 2.5.1.17 | - | -
rxn10107: Phosphatidylglycerol phosphate phosphatase (Ecoli) | H2O + Phosphatidylglycerophosphate → Phosphate + H+ + Phospatidylglycerol (Ecoli) | cytosol | 3.1.3.27 | - | -
rxn10192: CDP-glycerol:poly(glycerophosphate) glycerophosphotransferase | 45 CDPglycerol + N-Acetyl-beta-D-mannosaminyl-1,4-N-acetyl-D- glucosaminyldiphosphoundecaprenol → 45 CMP + Prenol-45n teichoic acid | cytosol | 2.7.8.12 | - | -
rxn10193: Poly(glycerol-phosphate) alpha-glucosyltransferase | 45 UDP-glucose + Prenol-45n teichoic acid → 45 UDP + Prenol-45n teichoic acid-glucose substituted | cytosol | 2.4.1.52 | - | -
rxn10232: isoheptadecanoyl-phosphatidylserine decarboxylase | CO2 + Diisoheptadecanoylphosphatidylethanolamine → 2 H+ + Diisoheptadecanoylphosphatidylserine | cytosol | 4.1.1.65 | - | -
rxn10233: anteisoheptadecanoyl-phosphatidylserine decarboxylase | CO2 + Dianteisoheptadecanoylphosphatidylethanolamine → 2 H+ + Dianteisoheptadecanoylphosphatidylserine | cytosol | 4.1.1.65 | - | -
rxn10234: isotetradecanoyl-phosphatidylserine decarboxylase | CO2 + Diisotetradecanoylphosphatidylethanolamine → 2 H+ + Diisotetradecanoylphosphatidylserine | cytosol | 4.1.1.65 | - | -
rxn10235: isopentadecanoyl-phosphatidylserine decarboxylase | CO2 + Diisopentadecanoylphosphatidylethanolamine → 2 H+ + Diisopentadecanoylphosphatidylserine | cytosol | 4.1.1.65 | - | -
rxn10236: anteisopentadecanoyl-phosphatidylserine decarboxylase | CO2 + Dianteisopentadecanoylphosphatidylethanolamine → 2 H+ + Dianteisopentadecanoylphosphatidylserine | cytosol | 4.1.1.65 | - | -
rxn10237: isohexadecanoyl-phosphatidylserine decarboxylase | CO2 + Diisohexadecanoylphosphatidylethanolamine → 2 H+ + Diisohexadecanoylphosphatidylserine | cytosol | 4.1.1.65 | - | -
rxn10253: isoheptadecanoyl-Diacylglycerol kinase | ATP + 1,2-Diisoheptadecanoyl-sn-glycerol → ADP + 1,2-diisoheptadecanoyl-sn-glycerol 3-phosphate | cytosol | 2.7.1.107 | - | -
rxn10254: anteisoheptadecanoyl-Diacylglycerol kinase | ATP + 1,2-Dianteisoheptadecanoyl-sn-glycerol → ADP + 1,2-dianteisoheptadecanoyl-sn-glycerol 3-phosphate | cytosol | 2.7.1.107 | - | -
rxn10255: isotetradecanoyl-Diacylglycerol kinase | ATP + 1,2-Diisotetradecanoyl-sn-glycerol → ADP + 1,2-diisotetradecanoyl-sn-glycerol 3-phosphate | cytosol | 2.7.1.107 | - | -
rxn10256: isopentadecanoyl-Diacylglycerol kinase | ATP + 1,2-Diisopentadecanoyl-sn-glycerol → ADP + 1,2-diisopentadecanoyl-sn-glycerol 3-phosphate | cytosol | 2.7.1.107 | - | -
rxn10257: anteisopentadecanoyl-Diacylglycerol kinase | ATP + 1,2-Dianteisopentadecanoyl-sn-glycerol → ADP + 1,2-dianteisopentadecanoyl-sn-glycerol 3-phosphate | cytosol | 2.7.1.107 | - | -
rxn10258: isohexadecanoyl-Diacylglycerol kinase | ATP + 1,2-Diisohexadecanoyl-sn-glycerol → ADP + 1,2-diisohexadecanoyl-sn-glycerol 3-phosphate | cytosol | 2.7.1.107 | - | -
rxn10289: palmitoyl-lipoteichoic acid synthesis (n=24), linked, unsubstituted | 24 CDPglycerol + Diglucosyl-1,2 dipalmitoylglycerol → 24 CMP + Palmitoyllipoteichoic acid (n=24), linked, unsubstituted | cytosol | 2.7.8.12 | - | -
rxn10298: palmitoyl-lipoteichoic acid synthesis (n=24), linked, glucose substituted | 24 UDP-glucose + Palmitoyllipoteichoic acid (n=24), linked, unsubstituted → 24 UDP + Palmitoyllipoteichoic acid (n=24), linked, glucose substituted | cytosol | 2.4.1.52 | - | -
rxn10290: myristoyl-lipoteichoic acid synthesis (n=24), linked, unsubstituted | 24 CDPglycerol + Diglucosyl-1,2 dimyristoylglycerol → 24 CMP + Myristoyllipoteichoic acid (n=24), linked, unsubstituted | cytosol | 2.7.8.12 | - | -
rxn10299: myristoyl-lipoteichoic acid synthesis (n=24), linked, glucose substituted | 24 UDP-glucose + Myristoyllipoteichoic acid (n=24), linked, unsubstituted → 24 UDP + Myristoyllipoteichoic acid (n=24), linked, glucose substituted | cytosol | 2.4.1.52 | - | -
rxn10291: stearoyl-lipoteichoic acid synthesis (n=24), linked, unsubstituted | 24 CDPglycerol + Diglucosyl-1,2 distearoylglycerol → 24 CMP + Stearoyllipoteichoic acid (n=24), linked, unsubstituted | cytosol | 2.7.8.12 | - | -
rxn10300: stearoyl-lipoteichoic acid synthesis (n=24), linked, glucose substituted | 24 UDP-glucose + Stearoyllipoteichoic acid (n=24), linked, unsubstituted → 24 UDP + Stearoyllipoteichoic acid (n=24), linked, glucose substituted | cytosol | 2.4.1.52 | - | -
rxn10292: isoheptadecanoyl-lipoteichoic acid synthesis (n=24), linked, unsubstituted | 24 CDPglycerol + Diglucosyl-1,2 diisoheptadecanoylglycerol → 24 CMP + Isoheptadecanoyllipoteichoic acid (n=24), linked, unsubstituted | cytosol | 2.7.8.12 | - | -
rxn10301: isoheptadecanoyl-lipoteichoic acid synthesis (n=24), linked, glucose substituted | 24 UDP-glucose + Isoheptadecanoyllipoteichoic acid (n=24), linked, unsubstituted → 24 UDP + Isoheptadecanoyllipoteichoic acid (n=24), linked, glucose substituted | cytosol | 2.4.1.52 | - | -
rxn10293: anteisoheptadecanoyl-lipoteichoic acid synthesis (n=24), linked, unsubstituted | 24 CDPglycerol + Diglucosyl-1,2 dianteisoheptadecanoylglycerol → 24 CMP + Anteisoheptadecanoyllipoteichoic acid (n=24), linked, unsubstituted | cytosol | 2.7.8.12 | - | -
rxn10302: anteisoheptadecanoyl-lipoteichoic acid synthesis (n=24), linked, glucose substituted | 24 UDP-glucose + Anteisoheptadecanoyllipoteichoic acid (n=24), linked, unsubstituted → 24 UDP + Anteisoheptadecanoyllipoteichoic acid (n=24), linked, glucose substituted | cytosol | 2.4.1.52 | - | -
rxn10294: isotetradecanoyl-lipoteichoic acid synthesis (n=24), linked, unsubstituted | 24 CDPglycerol + Diglucosyl-1,2 diisotetradecanoylglycerol → 24 CMP + Isotetradecanoyllipoteichoic acid (n=24), linked, unsubstituted | cytosol | 2.7.8.12 | - | -
rxn10303: isotetradecanoyl-lipoteichoic acid synthesis (n=24), linked, glucose substituted | 24 UDP-glucose + Isotetradecanoyllipoteichoic acid (n=24), linked, unsubstituted → 24 UDP + Isotetradecanoyllipoteichoic acid (n=24), linked, glucose substituted | cytosol | 2.4.1.52 | - | -
rxn10295: isopentadecanoyl-lipoteichoic acid synthesis (n=24), linked, unsubstituted | 24 CDPglycerol + Diglucosyl-1,2 diisopentadecanoylglycerol → 24 CMP + Isopentadecanoyllipoteichoic acid (n=24), linked, unsubstituted | cytosol | 2.7.8.12 | - | -
rxn10304: isopentadecanoyl-lipoteichoic acid synthesis (n=24), linked, glucose substituted | 24 UDP-glucose + Isopentadecanoyllipoteichoic acid (n=24), linked, unsubstituted → 24 UDP + Isopentadecanoyllipoteichoic acid (n=24), linked, glucose substituted | cytosol | 2.4.1.52 | - | -
rxn10296: anteisopentadecanoyl-lipoteichoic acid synthesis (n=24), linked, unsubstituted | 24 CDPglycerol + Diglucosyl-1,2 dianteisopentadecanoylglycerol → 24 CMP + Anteisopentadecanoyllipoteichoic acid (n=24), linked, unsubstituted | cytosol | 2.7.8.12 | - | -
rxn10305: anteisopentadecanoyl-lipoteichoic acid synthesis (n=24), linked, glucose substituted | 24 UDP-glucose + Anteisopentadecanoyllipoteichoic acid (n=24), linked, unsubstituted → 24 UDP + Anteisopentadecanoyllipoteichoic acid (n=24), linked, glucose substituted | cytosol | 2.4.1.52 | - | -
rxn10297: isohexadecanoyl-lipoteichoic acid synthesis (n=24), linked, unsubstituted | 24 CDPglycerol + Diglucosyl-1,2 diisohexadecanoylglycerol → 24 CMP + Isohexadecanoyllipoteichoic acid (n=24), linked, unsubstituted | cytosol | 2.7.8.12 | - | -
rxn10306: isohexadecanoyl-lipoteichoic acid synthesis (n=24), linked, glucose substituted | 24 UDP-glucose + Isohexadecanoyllipoteichoic acid (n=24), linked, unsubstituted → 24 UDP + Isohexadecanoyllipoteichoic acid (n=24), linked, glucose substituted | cytosol | 2.4.1.52 | - | -
rxn11548: S-Adenosyl-L-methionine:tRNA (guanine-N1-)-methyltransferase | S-Adenosyl-L-methionine + tRNA guanine → S-Adenosyl-homocysteine + H+ + tRNA containing N1-methylguanine | cytosol | 2.1.1.31 | - | -
rxn11550: S-Adenosyl-L-methionine:tRNA (guanine-N7-)-methyltransferase | S-Adenosyl-L-methionine + tRNA guanine → S-Adenosyl-homocysteine + tRNA containing N7-methylguanine | cytosol | 2.1.1.33 | - | -
rxn11564: S-Adenosyl-L-methionine:tRNA (guanosine-2'-O-)-methyltransferase | S-Adenosyl-L-methionine + tRNA guanine → S-Adenosyl-homocysteine + H+ + tRNA containing 2'-O-methylguanosine | cytosol | 2.1.1.34 | - | -
rxn11599 | H2O + Penicillin G → H+ + Benzylpenicilloic acid | cytosol | 3.5.2.6 | - | -
rxn11663: 4-(phosphonooxy)threonine:NAD oxidoreductase | NAD + 4-(Phosphonooxy)-threonine ⇌ NADH + CO2 + 3-Amino-2-oxopropyl phosphate | cytosol | 1.1.1.262 | - | -
rxn12218: ferrochelatase | Fe2+ + Protoporphyrin ⇌ Heme + 2 H+ | cytosol | - | - | -
rxn12778: adenine phosphoribosyltransferase | PPi + AICAR ⇌ PRPP + C04051 | cytosol | 2.4.2.7 | - | -
rxn13420: 3-Hydroxybutyryl-CoA-hydratase | H2O + Crotonyl-CoA ⇌ 3-Hydroxybutyryl-CoA | cytosol | - | - | -
rxn13421: 3-Hydroxybutyryl-CoA-reductase | NAD + 3-Hydroxybutyryl-CoA ⇌ NADH + H+ + Acetoacetyl-CoA | cytosol | - | - | -
rxn13705: ferredoxin-NADP reductase | NADP + H+ + ferrodoxin (reduced form 4:2) ⇌ NADPH + ferrodoxin (oxidized form 4:2) | cytosol | 1.18.1.2 | - | -
rxn13728: NADH dehydrogenase (methylmenaquinone7 & no proton) | NADH + H+ + methylmenaquinone 7 → NAD + methymenaquinol 7 | cytosol | 1.6.99.3 | - | -
rxn13741: proline oxidase | L-Proline + Ubiquinone-8 → H+ + 1-Pyrroline-5-carboxylate + Ubiquinol-8 | cytosol | 1.5.1.2 | - | -
rxn13936: Peptidoglycan subunit synthesis | 2 Undecaprenyl-diphospho-N-acetylmuramoyl--N-acetylglucosamine-L-ala-D-glu-meso-2-6-diaminopimeloyl-D-ala-D-ala → 2 H+ + 2 Bactoprenyl diphosphate + two linked disacharide pentapeptide murein units (uncrosslinked, middle of chain) | cytosol | - | - | -
rxn14093: ATP:N-acetyl-D-hexosamine 1-phosphotransferase | ATP + N-Acetyl-D-hexosamine ⇌ ADP + N-Acetyl-alpha-D-hexosamine 1-phosphate | cytosol | 2.7.1.162 | - | -
rxn14132: [enzyme]-S-sulfanylcysteine:tRNA-uridine sulfurtransferase(ATP-hydrolysing) | ATP + tRNA uridine + C15812 ⇌ PPi + AMP + C15811 + tRNA containing s2U | cytosol | 2.8.1.4 | - | -
rxn14146: cyclic bis(3->5')diguanylate 3-guanylylhydrolase | H2O + cdiGMP ⇌ 5'-Phosphoguanylyl(3'->5')guanosine | cytosol | 3.1.4.52 | - | -
rxn14160: D-gluconate:NADP+ 2-oxidoreductase | NADPH + H+ + 2-Keto-D-gluconic acid → NADP + GLCN | cytosol | 1.1.1.215 | - | -
rxn14220: ATP:2-dehydro-D-gluconate 6-phosphate | ATP + 2-Keto-D-gluconic acid → ADP + 6-Phospho-2-dehydro-D-gluconate | cytosol | 2.7.1.13 | - | -
rxn14235: 3,4-dihydroxy-L-phenylalanine:oxygen 4,5-oxidoreductase(decyclizing) | O2 + L-Dopa → 4,5-seco-Dopa | cytosol | 1.13.11.- | - | -
rxn14357: GDP-mannose: D-fructose-6-phosphate 2-alpha-D-mannosyltransferase | GDP + Mannosylfructose 6-phosphate → D-fructose-6-phosphate + GDP-mannose | cytosol | 2.4.1.246 | - | -
rxn06181: ATP:[protein]-L-tyrosine O-phosphotransferase (receptor-type) | ATP + Protein tyrosine → ADP + Protein tyrosine phosphate | cytosol | 2.7.10.1, 2.7.10.2, 2.7.12.1, 2.7.12.2 | - | -
rxn06182: Protein-tyrosine-phosphate phosphohydrolase | H2O + Protein tyrosine phosphate → Phosphate + H+ + Protein tyrosine | cytosol | 3.1.3.48 | - | -